# Predicted complex ADAMTS15-ADAMTS17-BEX4-C1QTNF7 and others
Organism: Homo sapiens
Complex Portal accession: CPX-24836

Components:
1. SLIT3 (Slit homolog 3 protein, UniProt O75094)
2. PRSS23 (Serine protease 23, UniProt O95084)
3. NTN1 (Netrin-1, UniProt O95631)
4. HOXC6 (Homeobox protein Hox-C6, UniProt P09630)
5. CCL3 (C-C motif chemokine 3, UniProt P10147)
6. MYOM2 (Myomesin-2, UniProt P54296)
7. EMX1 (Homeobox protein EMX1, UniProt Q04741)
8. SEMA3F (Semaphorin-3F, UniProt Q13275)
9. ENPP2 (Autotaxin, UniProt Q13822)
10. FJX1 (Four-jointed box protein 1, UniProt Q86VR8)
11. NDNF (Protein NDNF, UniProt Q8TB73)
12. ADAMTS17 (A disintegrin and metalloproteinase with thrombospondin motifs 17, UniProt Q8TE56)
13. ADAMTS15 (A disintegrin and metalloproteinase with thrombospondin motifs 15, UniProt Q8TE58)
14. COL26A1 (Collagen alpha-1(XXVI) chain, UniProt Q96A83)
15. C1QTNF7 (Complement C1q tumor necrosis factor-related protein 7, UniProt Q9BXJ2)
16. BEX4 (Protein BEX4, UniProt Q9NWD9)
17. HS3ST3B1 (Heparan sulfate glucosamine 3-O-sulfotransferase 3B1, UniProt Q9Y662)

hu.MAP: huMAP3_11407.1
Evidence: machine learning method evidence used in automatic assertion (ECO:0008004)